LPS lipid A biosynthesis in Mammaliicoccus stepanovicii

Class: Bacterial outer membrane biogenesis. Proteins placed by automatic annotation (unreviewed entries).

Member: UDP-N-acetylglucosamine diphosphorylase (EC 2.7.7.23); glucosamine-1-phosphate N-acetyltransferase (EC 2.3.1.157). Genes: glmU (SAMEA4384403_02378, A0A240ABE1)
  N-acetyl-alpha-D-glucosamine 1-phosphate + UTP + H(+) = UDP-N-acetyl-alpha-D-glucosamine + diphosphate [RHEA:13509]
  alpha-D-glucosamine 1-phosphate + acetyl-CoA = N-acetyl-alpha-D-glucosamine 1-phosphate + CoA + H(+) [RHEA:13725]
